Organism: Magnolia biondii
Source: MapMan bin assignment (PLAZA 5.0)

RNA-directed (RdDM) pathway (36):
MBI16_g41119_MAGBIO, MBI11_g32998_MAGBIO, MBI10_g29392_MAGBIO, MBI09_g15191_MAGBIO, MBI11_g32386_MAGBIO, MBI05_g33091_MAGBIO, MBI03_g05194_MAGBIO, MBI01_g35401_MAGBIO, MBI19_g25013_MAGBIO, MBI07_g21056_MAGBIO, MBI14_g37192_MAGBIO, MBI15_g26246_MAGBIO, MBI14_g44885_MAGBIO, MBI14_g44886_MAGBIO, MBI14_g45256_MAGBIO, MBI01_g28402_MAGBIO, MBI10_g16822_MAGBIO, MBI16_g27077_MAGBIO, MBI13_g45496_MAGBIO, MBI13_g00565_MAGBIO, MBI10_g27988_MAGBIO, MBI05_g28385_MAGBIO, MBI08_g23719_MAGBIO, MBI11_g13057_MAGBIO, MBI14_g02281_MAGBIO,
MBI07_g24742_MAGBIO, MBI14_g44884_MAGBIO, MBI04_g43202_MAGBIO, MBI07_g37059_MAGBIO, MBI19_g03676_MAGBIO, MBI05_g28389_MAGBIO, MBI10_g28005_MAGBIO, MBI02_g32604_MAGBIO, MBI01_g12684_MAGBIO, MBI07_g07333_MAGBIO, MBI06_g32146_MAGBIO

RNA-independent (11):
MBI13_g29649_MAGBIO, MBI11_g13788_MAGBIO, MBI13_g42370_MAGBIO, MBI10_g32323_MAGBIO, MBI16_g18328_MAGBIO, MBI16_g31217_MAGBIO, MBI19_g43183_MAGBIO, MBI14_g24730_MAGBIO, MBI16_g18329_MAGBIO, MBI19_g07875_MAGBIO, MBI03_g20877_MAGBIO

ROS1-mediated demethylation (6):
MBI17_g40297_MAGBIO, MBI01_g17252_MAGBIO, MBI07_g22391_MAGBIO, MBI19_g17596_MAGBIO, MBI16_g24182_MAGBIO, MBI16_g00837_MAGBIO

Cytosine reader activities (8):
MBI05_g22031_MAGBIO MBI01_g29251_MAGBIO MBI05_g18603_MAGBIO MBI19_g46384_MAGBIO MBI18_g01149_MAGBIO MBI05_g24491_MAGBIO MBI04_g29343_MAGBIO MBI13_g34294_MAGBIO

MapMan bin: Chromatin organisation > DNA methylation
Identifier: 12.5
Parent bin: Chromatin organisation
Child terms with annotated genes: Chromatin organisation > DNA methylation > RNA-directed DNA methylation (RdDM) pathway (36); Chromatin organisation > DNA methylation > RNA-independent DNA methylation (11); Chromatin organisation > DNA methylation > ROS1-mediated DNA demethylation (6); Chromatin organisation > DNA methylation > cytosine methylation reader activities (8)
